Ligand: Sost
Organism: Rattus norvegicus
Protein name: Sclerostin

Receptors in cell-cell communication lists:
Lrp4 (Low-density lipoprotein receptor-related protein 4): listed by ConnectomeDB2025; inferred from the human pair; PMID 19936252
Lrp5: listed by ConnectomeDB2025; inferred from the human pair; PMID 15778503
Lrp6: listed by ConnectomeDB2025; inferred from the human pair; PMID 15778503